MapMan bin: Protein translocation > endoplasmic reticulum > GET post-translational insertion system > GET4-GET5 scaffold subcomplex > GET3-recruitment component GET4
Species: Quercus lobata
Database: MapMan bin assignment (PLAZA 5.0)
Identifier: 23.3.2.3.1
Parent bin: Protein translocation > endoplasmic reticulum > GET post-translational insertion system > GET4-GET5 scaffold subcomplex

Genes assigned to this bin (1):
- LOC115958167 (golgi-to-ER traffic-like protein)
